Fatty acid biosynthesis in Mycobacterium nebraskense

Class: Lipid metabolism. Proteins placed by automatic annotation (unreviewed entries).

Member: mycobacterial beta-ketoacyl-[acyl carrier protein] synthase III (EC 2.3.1.301). Genes: fabH (AWC17_18100, A0A1X1YW71)
  dodecanoyl-CoA + malonyl-[ACP] + H(+) = 3-oxotetradecanoyl-[ACP] + CO2 + CoA [RHEA:43640]
Other members. Genes: acpP (AWC17_02670, A0A0F5NDY9), AWC17_11160 (A0A1X1Z4G0), AWC17_11180 (A0A1X1Z4G2)
